Flavonoid biosynthesis in Digitaria exilis

Class: Secondary metabolite biosynthesis. Proteins placed by automatic annotation (unreviewed entries).

Other members. Genes: HU200_029967 (A0A835C3G2), HU200_012963 (A0A835FEE0), HU200_020656 (A0A835KCI5)
